A KEGG organism pathway
Organism: Chenggangzhangella methanolivorans (Prokaryotes > Bacteria > Alphaproteobacteria > Chenggangzhangella)
Genes are placed on KEGG's reference pathway by orthology. The organism may not use every step.
Only part of this genome's gene assignments is listed here.

Reactions:
  5-Amino-6-(1-D-ribitylamino)uracil + L-3,4-Dihydroxybutan-2-one 4-phosphate => 6,7-Dimethyl-8-(D-ribityl)lumazine. 5-Amino-6-(1-D-ribitylamino)uracil + L-3,4-Dihydroxybutan-2-one 4-phosphate <=> 6,7-Dimethyl-8-(D-ribityl)lumazine + 2 H2O + Orthophosphate (R04457, EC 2.5.1.78). Catalysed by 6,7-dimethyl-8-ribityllumazine synthase: ribH (K6K41_00970).
  6,7-Dimethyl-8-(D-ribityl)lumazine => Riboflavin. 2 6,7-Dimethyl-8-(D-ribityl)lumazine <=> Riboflavin + 5-Amino-6-(1-D-ribitylamino)uracil (R00066, EC 2.5.1.9). Catalysed by riboflavin synthase: K6K41_00975.
  Reduced FMN => Dimethylbenzimidazole. Reduced FMN + Oxygen <=> Dimethylbenzimidazole + D-Erythrose 4-phosphate + H2O (R09083, EC 1.13.11.79). Catalysed by 5,6-dimethylbenzimidazole synthase: bluB (K6K41_02475).
  Dimethylallyl phosphate + Reduced FMN => Prenylated FMNH2. Dimethylallyl phosphate + Reduced FMN <=> Prenylated FMNH2 + Orthophosphate (R11225, EC 2.5.1.129). Catalysed by flavin prenyltransferase: K6K41_10815.

The pathway described above: Riboflavin metabolism - Chenggangzhangella methanolivorans
KEGG pathway cmet00740
Class: Metabolism > Metabolism of cofactors and vitamins
